Gluconeogenesis in Candidatus Kurthia intestinigallinarum

Class: Carbohydrate biosynthesis. Proteins placed by automatic annotation (unreviewed entries).

Member: triose-phosphate isomerase (EC 5.3.1.1). Genes: tpiA (QI30_14230, A0A433RRP1)
  D-glyceraldehyde 3-phosphate = dihydroxyacetone phosphate [RHEA:18585]
Member: phosphoenolpyruvate carboxykinase (ATP) (EC 4.1.1.49). Genes: pckA (QI30_00565, A0A433RYP9)
  oxaloacetate + ATP = phosphoenolpyruvate + ADP + CO2 [RHEA:18617]
Member: L-serine ammonia-lyase (EC 4.3.1.17). Genes: QI30_10620 (A0A433RT98)
  L-serine = pyruvate + NH4(+) [RHEA:19169]
